One subsystem of Path2Models BMID000000142256, a genome-scale metabolic model of Halovivax ruber (strain DSM 18193 / JCM 13892 / XH-70): 13 reactions and 15 genes.
The model assigns no subsystems; reactions are grouped by the KEGG pathway of their KEGG reaction, so a group may be only a fragment of its pathway. Arrows are two-way because the pipeline did not curate directions.

- H(+) + CoA + (3S)-3-hydroxy-3-methylglutaryl-CoA(5-) ⇌ acetoacetyl-CoA(4-) + H2O + acetyl-CoA(4-) in the intracellular. acetyl-CoA:acetoacetyl-CoA C-acetyltransferase (thioester-hydrolysing, carboxymethyl-forming) (EC 2.3.3.10, 4.1.3.5), encoded by hmgB. KEGG R01978.
- CoA + acetoacetyl-CoA(4-) ⇌ 2 acetyl-CoA(4-) in the intracellular. Acetyl-CoA:acetyl-CoA C-acetyltransferase (EC 2.3.1.16, 2.3.1.9), encoded by HALRU_RS01045 or HALRU_RS05300 or HALRU_RS07590. KEGG R00238.
- H(+) + (R)-5-phosphonatomevalonate(3-) + ADP ⇌ ATP + (R)-mevalonate in the intracellular. ATP:(R)-mevalonate 5-phosphotransferase (EC 2.7.1.36), encoded by mvk. KEGG R02245.
- 2 H(+) + (3S)-3-hydroxy-3-methylglutaryl-CoA(5-) + 2 NADPH ⇌ CoA + (R)-mevalonate + 2 NADP(+) in the intracellular. (R)-Mevalonate:NADP+ oxidoreductase (CoA acylating) (EC 1.1.1.34), encoded by hmgA. KEGG R02082.
- 2 H(+) + 2 NADH(2-) + (3S)-3-hydroxy-3-methylglutaryl-CoA(5-) ⇌ CoA + (R)-mevalonate + 2 NAD(+) in the intracellular. (R)-Mevalonate:NAD+ oxidoreductase (CoA-acetylating) (EC 1.1.1.88), encoded by hmgA. KEGG R02081.
- Dimethylallyl diphosphate ⇌ Isopentenyl diphosphate in the intracellular. Isopentenyl-diphosphate delta3-delta2-isomerase (EC 5.3.3.2), encoded by fni or HALRU_RS03180. KEGG R01123.
- H(+) + CO(2) + ADP + Isopentenyl diphosphate + phosphate ⇌ ATP + (R)-Mevalonate-5-diphosphate in the intracellular. ATP:(R)-5-diphosphomevalonate carboxy-lyase (adding ATP; isopentenyl-diphosphate-forming) (EC 4.1.1.33), encoded by mvaD. KEGG R01121.
- Dimethylallyl diphosphate + Isopentenyl diphosphate ⇌ Geranyl diphosphate + diphosphate(3-) in the intracellular. GPPSYN-RXN (EC 2.5.1.1, 2.5.1.10, 2.5.1.29), encoded by HALRU_RS03760 or idsA3 or HALRU_RS12590. KEGG R01658.
- Geranyl diphosphate + Isopentenyl diphosphate ⇌ diphosphate(3-) + Farnesyl diphosphate in the intracellular. Geranyl-diphosphate:isopentenyl-diphosphate geranyltrans-transferase (EC 2.5.1.1, 2.5.1.10, 2.5.1.29), encoded by HALRU_RS03760 or idsA3 or HALRU_RS12590. KEGG R02003.
- Farnesyl diphosphate + 8 Isopentenyl diphosphate ⇌ 8 diphosphate(3-) + Undecaprenyl diphosphate in the intracellular. (2E,6E)-farnesyl-diphosphate:isopentenyl-diphosphate cistransferase (adding 8 isopentenyl units) (EC 2.5.1.31), encoded by HALRU_RS10635. KEGG R06447.
- Farnesyl diphosphate + Isopentenyl diphosphate ⇌ diphosphate(3-) + Geranylgeranyl diphosphate in the intracellular. trans,trans-Farnesyl-diphosphate:isopentenyl-diphosphate farnesyltranstransferase (EC 2.5.1.29), encoded by HALRU_RS03760 or idsA3 or HALRU_RS12590. KEGG R02061.
- H(+) + Geranylgeranyl diphosphate + 7 Isopentenyl diphosphate ⇌ 7 diphosphate(3-) + tritrans,heptacis-undecaprenyl diphosphate in the intracellular. geranylgeranyl-diphosphate:isopentenyl-diphosphate cistransferase (adding 7 isopentenyl units) (EC 2.5.1.89), encoded by uppS. KEGG R09730.
- H2O + S-Farnesyl protein ⇌ a peptide + Protein C-terminal S-farnesyl-L-cysteine in the intracellular. CAAX protease (EC 3.4.22.-, 3.4.24.84), encoded by HALRU_RS04725. KEGG R09845.

Subsystem: Terpenoid backbone biosynthesis